Organism: Rattus norvegicus (translated from human by orthology)

Regulation collected from pathway and interaction resources:
Atpaf2 acts on [this gene product] [ACSN, HINT, HPRD, HuRI, InnateDB, IntAct; PMID 11410595, 14701807, 14757859, 18953340, 33961781, 25416956, 29892012, 31515488, 32296183]
Tor2a (Torsin-2A) acts on [this gene product] [connectomeDB2020; PMID 30552345]
Tor2a (Prosalusin) acts on [this gene product] [connectomeDB2020; PMID 30552345]
Foxp3 regulates transcription of [this gene product] [HTRIdb; PMID 20554955]
Transcription factors without a cited paper, each regulates transcription of [this gene product]: Ets1 [PAZAR, RegNetwork, TRED, DoRothEA confidence A]
Binding partners, no direction known: Apoa1 [HPRD, SPIKE; PMID 2687158, 16189514]; Atp5f1a [HINT, InnateDB, IntAct; PMID 27499296, 33961781, 37244256, 25416956, 30021884]; Atp5if1 [HINT, IntAct; PMID 33961781, 37244256, 30021884]; Psme3 [HPRD, SPIKE; PMID 16169070, 16713569]; Trim63 [HINT, Lit-BM-17, SPIKE; PMID 18157088, 23695782]; Ywhag [DOMINO, HPRD, SPIKE; PMID 15324660]

Target: A6KSA3
Identifier: A6KSA3